MapMan bin: RNA processing > mRNA silencing > miRNA pathway > DCL1-HYL1 miRNA biogenesis complex > component HYL1
Species: Digitaria exilis
Database: MapMan bin assignment (PLAZA 5.0)
Identifier: 16.9.2.1.2
Parent bin: RNA processing > mRNA silencing > miRNA pathway > DCL1-HYL1 miRNA biogenesis complex

Genes assigned to this bin (4):
Dexi8B01G0000550, Dexi3A01G0000520, Dexi8A01G0000590, Dexi3A01G0026720
